Pyrimidine metabolism - Beutenbergia cavernae
KEGG pathway bcv00240
Organism: Beutenbergia cavernae (Prokaryotes > Bacteria > Actinomycetota > Beutenbergia)
Derived from the reference map by orthology, which does not show that the pathway is active here.
Class: Metabolism > Nucleotide metabolism

Pyrimidine deoxyribonucleotide biosynthesis, UDP => dTTP (module M00938, complete in this genome):
(1) UDP => dUDP. dUDP + Thioredoxin disulfide + H2O <=> Thioredoxin + UDP (R02018, EC 1.17.4.1). Catalysed by ribonucleoside-diphosphate reductase alpha chain: Bcav_0097; ribonucleoside-diphosphate reductase beta chain: Bcav_0099.
(2) dUDP <=> dUTP. ATP + dUDP <=> ADP + dUTP (R02331, EC 2.7.4.6). Catalysed by nucleoside-diphosphate kinase: Bcav_2558.
(3) dUTP => dUMP. dUTP + H2O <=> dUMP + Diphosphate (R02100, EC 3.6.1.23). Catalysed by dUTP diphosphatase: Bcav_1937.
(4) dUMP => dTMP. dUMP + 5,10-Methylenetetrahydrofolate <=> Dihydrofolate + dTMP (R02101, EC 2.1.1.45). Catalysed by thymidylate synthase: Bcav_2864.
(5) dTMP => dTDP. ATP + dTMP <=> ADP + dTDP (R02094, EC 2.7.4.9). Catalysed by dTMP kinase: Bcav_0661.
(6) dTDP <=> dTTP. ATP + dTDP <=> ADP + dTTP (R02093, EC 2.7.4.6). Catalysed by nucleoside-diphosphate kinase: Bcav_2558.

Pyrimidine ribonucleotide biosynthesis, UMP => UDP/UTP,CDP/CTP (module M00052, complete in this genome):
(1) UMP <=> UDP. ATP + UMP <=> ADP + UDP (R00158, EC 2.7.4.22). Catalysed by uridylate kinase: Bcav_2505.
(2) UDP <=> UTP. ATP + UDP <=> ADP + UTP (R00156, EC 2.7.4.6). Catalysed by nucleoside-diphosphate kinase: Bcav_2558.
(3) UTP => CTP. ATP + UTP + Ammonia <=> ADP + Orthophosphate + CTP (R00571, EC 6.3.4.2). Catalysed by CTP synthase: Bcav_2349. Alternatively: ATP + UTP + L-Glutamine + H2O <=> ADP + Orthophosphate + CTP + L-Glutamate (R00573, EC 6.3.4.2). Catalysed by CTP synthase: Bcav_2349.
(4) CTP <=> CDP. ATP + CDP <=> ADP + CTP (R00570, EC 2.7.4.6). Catalysed by nucleoside-diphosphate kinase: Bcav_2558.

Deoxyribonucleotide biosynthesis, ADP/GDP/CDP/UDP => dATP/dGTP/dCTP/dUTP (module M00053, complete in this genome):
(1) ADP => dADP. dADP + Thioredoxin disulfide + H2O <=> Thioredoxin + ADP (R02017, EC 1.17.4.1). Catalysed by ribonucleoside-diphosphate reductase alpha chain: Bcav_0097; ribonucleoside-diphosphate reductase beta chain: Bcav_0099.
(2) dADP => dATP. ATP + dADP <=> ADP + dATP (R01137, EC 2.7.4.6). Catalysed by nucleoside-diphosphate kinase: Bcav_2558.
(3) New starting compound: GDP => dGDP. dGDP + Thioredoxin disulfide + H2O <=> GDP + Thioredoxin (R02019, EC 1.17.4.1). Catalysed by ribonucleoside-diphosphate reductase alpha chain: Bcav_0097; ribonucleoside-diphosphate reductase beta chain: Bcav_0099.
(4) dGDP => dGTP. ATP + dGDP <=> ADP + dGTP (R01857, EC 2.7.4.6). Catalysed by nucleoside-diphosphate kinase: Bcav_2558.
(5) New starting compound: CDP => dCDP. dCDP + Thioredoxin disulfide + H2O <=> Thioredoxin + CDP (R02024, EC 1.17.4.1). Catalysed by ribonucleoside-diphosphate reductase alpha chain: Bcav_0097; ribonucleoside-diphosphate reductase beta chain: Bcav_0099.
(6) dCDP <=> dCTP. ATP + dCDP <=> ADP + dCTP (R02326, EC 2.7.4.6). Catalysed by nucleoside-diphosphate kinase: Bcav_2558.
(7) New starting compound: UDP => dUDP. Reaction R02018 (Bcav_0097, Bcav_0099), as in step 1 of module M00938.
(8) dUDP <=> dUTP. Reaction R02331 (Bcav_2558), as in step 2 of module M00938.

De novo pyrimidine biosynthesis, glutamine (+ PRPP) => UMP (module M00051, partly present):
(1) L-Glutamine => Carbamoyl phosphate. 2 ATP + L-Glutamine + HCO3- + H2O <=> 2 ADP + Orthophosphate + L-Glutamate + Carbamoyl phosphate (R00575, EC 6.3.5.5). Catalysed by carbamoyl-phosphate synthase large subunit: Bcav_2038; carbamoyl-phosphate synthase small subunit: Bcav_2037.
(2) Carbamoyl phosphate => N-Carbamoyl-L-aspartate. Carbamoyl phosphate + L-Aspartate <=> Orthophosphate + N-Carbamoyl-L-aspartate (R01397, EC 2.1.3.2). Catalysed by aspartate carbamoyltransferase catalytic subunit: Bcav_2034.
(3) N-Carbamoyl-L-aspartate <=> (S)-Dihydroorotate. (S)-Dihydroorotate + H2O <=> N-Carbamoyl-L-aspartate (R01993, EC 3.5.2.3). Catalysed by dihydroorotase: Bcav_2035.
(4) (S)-Dihydroorotate <=> Orotate. (S)-Dihydroorotate + Quinone <=> Orotate + Hydroquinone (R01868, EC 1.3.5.2). Catalysed by dihydroorotate dehydrogenase: Bcav_1877.
(5) Orotate + 5-Phospho-alpha-D-ribose 1-diphosphate <=> Orotidine 5'-phosphate. Orotidine 5'-phosphate + Diphosphate <=> Orotate + 5-Phospho-alpha-D-ribose 1-diphosphate (R01870, EC 2.4.2.10). Catalysed by orotate phosphoribosyltransferase: Bcav_3646, Bcav_1830.
(6) Orotidine 5'-phosphate => UMP. Orotidine 5'-phosphate <=> UMP + CO2 (R00965, EC 4.1.1.23). Catalysed by orotidine-5'-phosphate decarboxylase: Bcav_2039.

Pyrimidine degradation, uracil => beta-alanine, thymine => 3-aminoisobutanoate (module M00046, partly present):
(1) Uracil <=> 5,6-Dihydrouracil. Reaction R00978 or R00977. No gene is listed for this step.
(2) 5,6-Dihydrouracil <=> 3-Ureidopropionate. 5,6-Dihydrouracil + H2O <=> 3-Ureidopropionate (R02269, EC 3.5.2.2). Catalysed by dihydropyrimidinase: Bcav_2578.
(3) 3-Ureidopropionate => beta-Alanine. 3-Ureidopropionate + H2O <=> beta-Alanine + CO2 + Ammonia (R00905, EC 3.5.1.6). Catalysed by beta-ureidopropionase: Bcav_2579.
(4) New starting compound: Thymine <=> (R)-5,6-Dihydrothymine. Reaction R01415 or R11026. No gene is listed for this step.
(5) (R)-5,6-Dihydrothymine <=> (R)-3-Ureidoisobutyrate. (R)-5,6-Dihydrothymine + H2O <=> (R)-3-Ureidoisobutyrate (R03055, EC 3.5.2.2). Catalysed by dihydropyrimidinase: Bcav_2578.
(6) (R)-3-Ureidoisobutyrate => (R)-3-Amino-2-methylpropanoate. (R)-3-Ureidoisobutyrate + H2O <=> (R)-3-Amino-2-methylpropanoate + CO2 + Ammonia (R04666, EC 3.5.1.6). Catalysed by beta-ureidopropionase: Bcav_2579.

Further reactions:
- Uracil => UMP. UMP + Diphosphate <=> Uracil + 5-Phospho-alpha-D-ribose 1-diphosphate (R00966, EC 2.4.2.9). Catalysed by uracil phosphoribosyltransferase: Bcav_0515; pyrimidine operon attenuation protein / uracil phosphoribosyltransferase: Bcav_2033.
- UMP => Uridine. UMP + H2O <=> Uridine + Orthophosphate (R00963, EC 3.1.3.5, 3.1.3.-). Catalysed by 5'-nucleotidase: Bcav_1461, Bcav_0364; 5'-nucleotidase: Bcav_3643; 5'/3'-nucleotidase: Bcav_3494; pyrimidine 5'-nucleotidase: Bcav_0889.
- Uridine => UMP. ATP + Uridine <=> ADP + UMP (R00964, EC 2.7.1.48). Catalysed by uridine kinase: Bcav_3297, Bcav_2186.
- Uridine => UMP. UTP + Uridine <=> UDP + UMP (R00967). Catalysed by uridine kinase: Bcav_3297, Bcav_2186.
- Uridine => UMP. GTP + Uridine <=> GDP + UMP (R00968, EC 2.7.1.48). Catalysed by uridine kinase: Bcav_3297, Bcav_2186.
- Uridine => UMP. ITP + Uridine <=> IDP + UMP (R00970). Catalysed by uridine kinase: Bcav_3297, Bcav_2186.
- Uridine => UMP. dGTP + Uridine <=> dGDP + UMP (R01880). Catalysed by uridine kinase: Bcav_3297, Bcav_2186.
- Uridine => UMP. dTTP + Uridine <=> dTDP + UMP (R02097). Catalysed by uridine kinase: Bcav_3297, Bcav_2186.
- Uridine => UMP. dCTP + Uridine <=> dCDP + UMP (R02327). Catalysed by uridine kinase: Bcav_3297, Bcav_2186.
- Uridine => UMP. dUTP + Uridine <=> dUDP + UMP (R02332). Catalysed by uridine kinase: Bcav_3297, Bcav_2186.
- dUMP => dUDP. ATP + dUMP <=> ADP + dUDP (R02098, EC 2.7.4.9). Catalysed by dTMP kinase: Bcav_0661.
- dUMP => Deoxyuridine. dUMP + H2O <=> Deoxyuridine + Orthophosphate (R02102, EC 3.1.3.5, 3.1.3.-). Catalysed by 5'-nucleotidase: Bcav_1461, Bcav_0364; 5'-nucleotidase: Bcav_3643; 5'/3'-nucleotidase: Bcav_3494; pyrimidine 5'-nucleotidase: Bcav_0889.
- Deoxyuridine => dUMP. ATP + Deoxyuridine <=> ADP + dUMP (R02099, EC 2.7.1.21). Catalysed by thymidine kinase: Bcav_1932.
- Deoxyuridine <=> Uracil. Deoxyuridine + Orthophosphate <=> Uracil + 2-Deoxy-D-ribose 1-phosphate (R02484, EC 2.4.2.4). Catalysed by thymidine phosphorylase: Bcav_2940.
- dTMP => Thymidine. dTMP + H2O <=> Thymidine + Orthophosphate (R01569, EC 3.1.3.5, 3.1.3.-). Catalysed by 5'-nucleotidase: Bcav_1461, Bcav_0364; 5'-nucleotidase: Bcav_3643; 5'/3'-nucleotidase: Bcav_3494; pyrimidine 5'-nucleotidase: Bcav_0889.
- Thymidine => dTMP. ATP + Thymidine <=> ADP + dTMP (R01567, EC 2.7.1.21). Catalysed by thymidine kinase: Bcav_1932.
- Thymidine <=> Thymine + 2-Deoxy-D-ribose 1-phosphate. Thymidine + Orthophosphate <=> Thymine + 2-Deoxy-D-ribose 1-phosphate (R01570, EC 2.4.2.4). Catalysed by thymidine phosphorylase: Bcav_2940.
- dTTP => dTMP. dTTP + H2O <=> dTMP + Diphosphate (R11323, EC 3.6.1.-). Catalysed by nucleoside triphosphate pyrophosphatase: Bcav_1140.
- UTP => UMP. UTP + H2O <=> UMP + Diphosphate (R00662, EC 3.6.1.-). Catalysed by nucleoside triphosphate pyrophosphatase: Bcav_1140.
- CTP => CMP. CTP + H2O <=> CMP + Diphosphate (R00515, EC 3.6.1.-). Catalysed by nucleoside triphosphate pyrophosphatase: Bcav_1140.
- Cytosine => Uracil. Cytosine + H2O <=> Uracil + Ammonia (R00974, EC 3.5.4.1). Catalysed by cytosine/creatinine deaminase: Bcav_1683.
- Cytidine => CMP. ATP + Cytidine <=> ADP + CMP (R00513, EC 2.7.1.48). Catalysed by uridine kinase: Bcav_3297, Bcav_2186.
- CMP => Cytidine. CMP + H2O <=> Cytidine + Orthophosphate (R00511, EC 3.1.3.5, 3.1.3.-). Catalysed by 5'-nucleotidase: Bcav_1461, Bcav_0364; 5'-nucleotidase: Bcav_3643; 5'/3'-nucleotidase: Bcav_3494; pyrimidine 5'-nucleotidase: Bcav_0889.
- Cytidine => CMP. UTP + Cytidine <=> UDP + CMP (R00516). Catalysed by uridine kinase: Bcav_3297, Bcav_2186.
- CMP <=> CDP. ATP + CMP <=> ADP + CDP (R00512, EC 2.7.4.25). Catalysed by CMP/dCMP kinase: Bcav_2150.
- dCMP => Deoxycytidine. dCMP + H2O <=> Deoxycytidine + Orthophosphate (R01664, EC 3.1.3.5, 3.1.3.-). Catalysed by 5'-nucleotidase: Bcav_1461, Bcav_0364; 5'-nucleotidase: Bcav_3643; 5'/3'-nucleotidase: Bcav_3494; pyrimidine 5'-nucleotidase: Bcav_0889.
- dCMP <=> dCDP. ATP + dCMP <=> ADP + dCDP (R01665, EC 2.7.4.25). Catalysed by CMP/dCMP kinase: Bcav_2150.
- 2'-Deoxy-5-hydroxymethylcytidine-5'-diphosphate => 2'-Deoxy-5-hydroxymethylcytidine-5'-triphosphate. 2'-Deoxy-5-hydroxymethylcytidine-5'-diphosphate + ATP <=> 2'-Deoxy-5-hydroxymethylcytidine-5'-triphosphate + ADP (R00139, EC 2.7.4.6). Catalysed by nucleoside-diphosphate kinase: Bcav_2558.
- Deoxycytidine => Deoxyuridine. Deoxycytidine + H2O <=> Deoxyuridine + Ammonia (R02485, EC 3.5.4.5). Catalysed by cytidine deaminase: Bcav_2943.
- dCTP => dUTP. dCTP + H2O <=> dUTP + Ammonia (R02325, EC 3.5.4.13). Catalysed by dCTP deaminase: Bcav_3823.
- Cytidine => CMP. GTP + Cytidine <=> GDP + CMP (R00517, EC 2.7.1.48). Catalysed by uridine kinase: Bcav_3297, Bcav_2186.
- Cytidine => CMP. dATP + Cytidine <=> dADP + CMP (R01548). Catalysed by uridine kinase: Bcav_3297, Bcav_2186.
- Cytidine => Uridine. Cytidine + H2O <=> Uridine + Ammonia (R01878, EC 3.5.4.5). Catalysed by cytidine deaminase: Bcav_2943.
- Cytidine => CMP. dGTP + Cytidine <=> dGDP + CMP (R02091). Catalysed by uridine kinase: Bcav_3297, Bcav_2186.
- Cytidine => CMP. dCTP + Cytidine <=> dCDP + CMP (R02371). Catalysed by uridine kinase: Bcav_3297, Bcav_2186.
- Cytidine => CMP. dUTP + Cytidine <=> dUDP + CMP (R02372). Catalysed by uridine kinase: Bcav_3297, Bcav_2186.
- 5-Methylcytosine => Thymine. 5-Methylcytosine + H2O <=> Thymine + Ammonia (R01411, EC 3.5.4.1). Catalysed by cytosine/creatinine deaminase: Bcav_1683.
- 3'-UMP => Uridine. 3'-UMP + H2O <=> Uridine + Orthophosphate (R01877, EC 3.1.3.6). Catalysed by 5'/3'-nucleotidase: Bcav_3494.
- 3'-CMP => Cytidine. 3'-CMP + H2O <=> Cytidine + Orthophosphate (R02370, EC 3.1.3.6). Catalysed by 5'/3'-nucleotidase: Bcav_3494.

Compounds on the reference map, across all species:
UDP; DNA; RNA; CMP; CTP; L-Glutamine; UTP; Urea; beta-Alanine; UMP; Uracil; CDP; 5-Phospho-alpha-D-ribose 1-diphosphate; Carbamoyl phosphate; Thymine; Thymidine; 3-Oxopropanoate; dCMP; Orotate; Uridine; (S)-Dihydroorotate; dTDP; dTMP; dUMP; Cytosine; Malonate; 5,6-Dihydrouracil; N-Carbamoyl-L-aspartate; dCTP; dTTP; dUTP; Cytidine; Deoxyuridine; 2-Deoxy-D-ribose 1-phosphate; dCDP; Barbiturate; Deoxycytidine; 3',5'-Cyclic CMP; 3-Hydroxypropanoate; Orotidine 5'-phosphate; Pseudouridine 5'-phosphate; (R)-3-Amino-2-methylpropanoate; dUDP; 3'-UMP; Carbamate; Pseudouridine; Methylmalonate; 2',3'-Cyclic CMP; 2',3'-Cyclic UMP; 5-Methylcytosine; 3-Ureidopropionate; 5-Hydroxymethyldeoxycytidylate; 5-Methylbarbiturate; 3'-CMP; P1,P4-Bis(5'-uridyl) tetraphosphate; 2'-Deoxy-5-hydroxymethylcytidine-5'-diphosphate; 2'-Deoxy-5-hydroxymethylcytidine-5'-triphosphate; 3-Oxo-3-ureidopropanoate; (Z)-3-Ureidoacrylate peracid; (Z)-3-Peroxyaminoacrylate; Aminoacrylate; Ureidoacrylate; 3-Oxo-3-ureidoisobutyrate; (R)-5,6-Dihydrothymine; (R)-3-Ureidoisobutyrate; 3',5'-Cyclic UMP

Modules complete in this genome:
- Pyrimidine ribonucleotide biosynthesis, UMP => UDP/UTP,CDP/CTP (M00052)
- Deoxyribonucleotide biosynthesis, ADP/GDP/CDP/UDP => dATP/dGTP/dCTP/dUTP (M00053)
- Pyrimidine deoxyribonucleotide biosynthesis, UDP => dTTP (M00938)

Related pathways:
- Pentose phosphate pathway; Arginine biosynthesis; Alanine, aspartate and glutamate metabolism; Valine, leucine and isoleucine degradation; beta-Alanine metabolism
